N(7)-methylguanine-tRNA biosynthesis in Porphyromonas gingivalis ATCC 33277

Class: tRNA modification. Proteins placed by automatic annotation (unreviewed entries).

Member: tRNA (guanine(46)-N(7))-methyltransferase (EC 2.1.1.33). Genes: trmB (PGN_0989, B2RJG3)
  guanosine(46) in tRNA + S-adenosyl-L-methionine = N(7)-methylguanosine(46) in tRNA + S-adenosyl-L-homocysteine [RHEA:42708]
